Organism: Eragrostis curvula
Source: MapMan bin assignment (PLAZA 5.0)

Genes assigned to this bin (1):
- EJB05_03619

MapMan bin: Coenzyme metabolism > coenzyme A biosynthesis > pantothenate biosynthesis > pantoate:beta-alanine ligase
Identifier: 7.4.1.2
Parent bin: Coenzyme metabolism > coenzyme A biosynthesis > pantothenate biosynthesis
